Galactose metabolism in Methylotenera oryzisoli

Class: Carbohydrate metabolism. Proteins placed by automatic annotation (unreviewed entries).

Member: UDP-glucose 4-epimerase (EC 5.1.3.2). Genes: galE (C3Y98_09835, A0A4Y9VQZ7)
  UDP-alpha-D-glucose = UDP-alpha-D-galactose [RHEA:22168]
